Glutathione biosynthesis in Teladorsagia circumcincta

Class: Sulfur metabolism. Proteins placed by automatic annotation (unreviewed entries).

Sub-pathway: glutathione from L-cysteine and L-glutamate
Step 1 of 2: glutamate--cysteine ligase (EC 6.3.2.2). Genes: TELCIR_03779 (A0A2G9UVE0)
  L-cysteine + L-glutamate + ATP = gamma-L-glutamyl-L-cysteine + ADP + phosphate + H(+) [RHEA:13285]

Not placed at a step:
Other members. Genes: TELCIR_22320 (A0A2G9TEA3), TELCIR_14993 (A0A2G9TZF6)
